Organism: Rattus norvegicus (translated from human by orthology)
Modification: phosphorylation
Evidence: text mining, prediction, high-throughput screens or automatic expansion of pathway diagrams; not curated as such by hand; the effect may be indirect

Proteins and sites reported downstream:
Ctnnb1: Ser45 [REACH, RLIMS-P, Sparser; PMID 12000790, 27768599]

Upstream protein: Axin1